Bacterial secretion system - Aliiglaciecola sp. LCG003
KEGG pathway alii03070
Organism: Aliiglaciecola sp. LCG003 (Prokaryotes > Bacteria > other Gammaproteobacteria > Aliiglaciecola)
Projected from a reference pathway through KEGG orthologs, so not all of it need apply to this organism.
Class: Environmental Information Processing > Membrane transport

[Genes]
- tolC (QR722_16640): outer membrane channel protein TolC [K12340]
- gspD (QR722_18500): type II secretion system secretin GspD [K02453]
- QR722_14315: type II secretion system protein N [K02452]
- gspC (QR722_18495): type II secretion system protein GspC [K02452]
- gspF (QR722_18510): type II secretion system inner membrane protein GspF [K02455]
- gspG (QR722_18515): type II secretion system major pseudopilin GspG [K02456]
- gspH (QR722_18520): type II secretion system minor pseudopilin GspH [K02457]
- gspI (QR722_18525): type II secretion system minor pseudopilin GspI [K02458]
- gspJ (QR722_18530): type II secretion system minor pseudopilin GspJ [K02459]
- gspK (QR722_18535): type II secretion system minor pseudopilin GspK [K02460]
- gspL (QR722_18540): type II secretion system protein GspL [K02461]
- QR722_18545: type II secretion system protein M [K02462]
- gspE (QR722_18505): type II secretion system ATPase GspE [K02454; EC 7.4.2.8]
- secD (QR722_13950): protein translocase subunit SecD [K03072]
- secF (QR722_13945): protein translocase subunit SecF [K03074]
- secE (QR722_02055): preprotein translocase subunit SecE [K03073]
- secG (QR722_10555): preprotein translocase subunit SecG [K03075]
- secY (QR722_03750): preprotein translocase subunit SecY [K03076]
- yajC (QR722_13955): preprotein translocase subunit YajC [K03210]
- yidC (QR722_19340): membrane protein insertase YidC [K03217]
- secA (QR722_15450): preprotein translocase subunit SecA [K03070; EC 7.4.2.8]
- ftsY (QR722_17685): signal recognition particle-docking protein FtsY [K03110]
- secB (QR722_03055): protein-export chaperone SecB [K03071]
- ffh (QR722_06250): signal recognition particle protein [K03106; EC 3.6.5.4]
- tatA (QR722_17500): twin-arginine translocase TatA/TatE family subunit [K03116]
- tatB (QR722_17495): Sec-independent protein translocase protein TatB [K03117]
- tatC (QR722_17490): twin-arginine translocase subunit TatC [K03118]
